Pyridoxal 5'-phosphate salvage in Pseudomonas trivialis

Class: Cofactor metabolism. Proteins placed by automatic annotation (unreviewed entries).

Sub-pathway: pyridoxal 5'-phosphate from pyridoxal
Step 1 of 1: pyridoxal kinase (EC 2.7.1.35). Genes: pdxY (AA957_14710, A0A0H5ACE2)
  pyridoxal + ATP = pyridoxal 5'-phosphate + ADP + H(+) [RHEA:10224]

Sub-pathway: pyridoxal 5'-phosphate from pyridoxine 5'-phosphate
Step 1 of 1: pyridoxal 5'-phosphate synthase (EC 1.4.3.5). Genes: pdxH (AA957_07470, A0A0H5A4Y2), pdxH (AA957_26650, A0A0H5AH77)
  pyridoxine 5'-phosphate + O2 = pyridoxal 5'-phosphate + H2O2 [RHEA:15149]
  pyridoxamine 5'-phosphate + O2 + H2O = pyridoxal 5'-phosphate + H2O2 + NH4(+) [RHEA:15817]
